One subsystem of Tetrapisispora_blattae (Yeast-Species-GEMs, models), a genome-scale metabolic model of Henningerozyma blattae: 126 reactions and 111 genes.

1. 1-(5-phosphoribosyl)-5-[(5-phosphoribosylamino)methylideneamino)imidazole-4-carboxamide isomerase, EC 5.3.1.16
   1-(5-phospho-D-ribosyl)-5-[(5-phospho-D-ribosylamino)methylideneamino]imidazole-4-carboxamide => 5-[(5-phospho-1-deoxy-D-ribulos-1-ylamino)methylideneamino]-1-(5-phospho-D-ribosyl)imidazole-4-carboxamide  (cytoplasm)
   Genes: HIS6 [I2H9U7_TETBL]
   KEGG R04640; MetaNetX MNXR103169

2. 2-deoxy-D-arabino-heptulosonate 7-phosphate synthetase, EC 2.5.1.54
   D-erythrose 4-phosphate + H2O + phosphoenolpyruvate => 7-phospho-2-dehydro-3-deoxy-D-arabino-heptonic acid + phosphate  (mitochondrion)
   Genes: ARO3 [I2H4K9_TETBL] or ARO4 [I2GV31_TETBL]
   KEGG R01826; MetaNetX MNXR97218

3. 2-methylcitrate synthase, EC 2.3.3.1
   H2O + oxaloacetate + propionyl-CoA => 2-methylcitrate + CoA + H+  (mitochondrion)
   Genes: CIT3 [I2H1R7_TETBL]
   KEGG R00931; MetaNetX MNXR101417

4. 2-oxo-4-methyl-3-carboxypentanoate decarboxylation, EC 2.6.1.42
   (2S)-2-isopropyl-3-oxosuccinate + H+ => 4-methyl-2-oxopentanoate + CO2  (mitochondrion)
   Genes: BAT1 [I2H598_TETBL]
   KEGG R01652; MetaNetX MNXR102180

5. leucine transaminase, EC 2.6.1.42
   2-oxoglutarate + L-leucine <=> 4-methyl-2-oxopentanoate + L-glutamate  (mitochondrion)
   Genes: BAT1 [I2H598_TETBL]
   KEGG R01090; MetaNetX MNXR96229

6. acteylornithine transaminase, EC 2.6.1.11
   2-acetamido-5-oxopentanoate + L-glutamate => 2-oxoglutarate + N(2)-acetyl-L-ornithine  (mitochondrion)
   Genes: ARG8 [I2H7G1_TETBL]
   KEGG R02283; MetaNetX MNXR95388

7. isoleucine transaminase, EC 2.6.1.42
   2-oxoglutarate + L-isoleucine <=> (S)-3-methyl-2-oxopentanoate + L-glutamate  (mitochondrion)
   Genes: BAT1 [I2H598_TETBL]
   KEGG R02199; MetaNetX MNXR96228

8. aspartate transaminase, EC 2.6.1.1
   L-glutamate + oxaloacetate => 2-oxoglutarate + L-aspartate  (mitochondrion)
   Genes: AAT1 [I2H8S6_TETBL]
   KEGG R00355; MetaNetX MNXR96079

9. L-alanine transaminase, EC 2.6.1.2
   2-oxoglutarate + L-alanine <=> L-glutamate + pyruvate  (mitochondrion)
   Genes: ALT1 [I2H643_TETBL]
   KEGG R00258; MetaNetX MNXR95698

10. N-acteylglutamate synthase, EC 2.3.1.1, 2.3.1.35
   acetyl-CoA + L-glutamate <=> CoA + H+ + N-acetyl-L-glutamate  (mitochondrion)
   Genes: ARG2 [I2H126_TETBL] or ARG7 [I2H0J2_TETBL]
   KEGG R00259; MetaNetX MNXR95259

11. acetylglutamate kinase, EC 1.2.1.38, 2.7.2.8
   ATP + N-acetyl-L-glutamate => ADP + N-acetyl-L-gamma-glutamyl phosphate  (mitochondrion)
   Genes: ARG5,6 [I2H1L3_TETBL]
   KEGG R02649; MetaNetX MNXR95256

12. N-acetyl-g-glutamyl-phosphate reductase, EC 1.2.1.38, 2.7.2.8
   H+ + N-acetyl-L-gamma-glutamyl phosphate + NADPH => 2-acetamido-5-oxopentanoate + NADP(+) + phosphate  (mitochondrion)
   Genes: ARG5,6 [I2H1L3_TETBL]
   KEGG R03443; MetaNetX MNXR95530

13. isocitrate dehydrogenase, EC 1.1.1.42
   isocitrate + NADP(+) => 2-oxoglutarate + CO2 + NADPH  (mitochondrion)
   Genes: IDP1 [I2H0P2_TETBL]
   KEGG R00267; MetaNetX MNXR100781

14. L-erythro-4-hydroxyglutamate:2-oxoglutarate aminotransferase, EC 2.6.1.1
   2-oxoglutarate + erythro-4-hydroxy-L-glutamic acid => 4-hydroxy-2-oxoglutarate + L-glutamate  (mitochondrion)
   Genes: AAT1 [I2H8S6_TETBL]
   MetaNetX MNXR97908

15. ornithine transacetylase, EC 2.3.1.1, 2.3.1.35
   L-glutamate + N(2)-acetyl-L-ornithine => N-acetyl-L-glutamate + ornithine  (mitochondrion)
   Genes: ARG7 [I2H0J2_TETBL]
   MetaNetX MNXR102221

16. valine transaminase, mitochondiral, EC 2.6.1.42
   2-oxoglutarate + L-valine <=> 3-methyl-2-oxobutanoate + L-glutamate  (mitochondrion)
   Genes: BAT1 [I2H598_TETBL]
   KEGG R01214; MetaNetX MNXR96230

17. 2-isopropylmalate synthase, EC 2.3.3.13
   3-methyl-2-oxobutanoate + acetyl-CoA + H2O => 2-isopropylmalate + CoA + H+  (mitochondrion)
   Genes: LEU4 [I2GXX6_TETBL]
   KEGG R01213; MetaNetX MNXR100879

18. homocitrate synthase, EC 2.3.3.14
   2-oxoglutarate + acetyl-CoA + H2O => CoA + H+ + homocitrate  (mitochondrion)
   Genes: LYS21 [I2GW85_TETBL] or LYS20 [YDL182W]
   MetaNetX MNXR106445

19. 2-methylcitrate dehydratase, EC 4.2.1.36
   homocitrate <=> but-1-ene-1,2,4-tricarboxylic acid + H2O  (mitochondrion)
   Genes: LYS4 [I2GUZ4_TETBL]
   KEGG R03444; MetaNetX MNXR108174

20. homoacontinate hydratase, EC 4.2.1.36
   but-1-ene-1,2,4-tricarboxylic acid + H2O <=> homoisocitrate  (mitochondrion)
   Genes: ACO2 [I2H0B0_TETBL] or LYS4 [I2GUZ4_TETBL]
   KEGG R04371; MetaNetX MNXR100552

21. homoisocitrate dehydrogenase, EC 1.1.1.87
   homoisocitrate + NAD => 2-oxoadipic acid + CO2 + H+ + NADH  (mitochondrion)
   Genes: LYS12 [I2GZ68_TETBL]
   MetaNetX MNXR107239

22. 2-aceto-2-hydroxybutanoate synthase, EC 2.2.1.6
   2-oxobutanoate + H+ + pyruvate => (S)-2-acetyl-2-hydroxybutanoate + CO2  (mitochondrion)
   Genes: (ILV6 [I2H3M6_TETBL] and ILV2 [I2H8U8_TETBL]) or ILV2 [I2H8U8_TETBL]
   KEGG R08648; MetaNetX MNXR95260

23. ketol-acid reductoisomerase (2-aceto-2-hydroxybutanoate), EC 1.1.1.86
   (S)-2-acetyl-2-hydroxybutanoate + H+ + NADPH => (2R,3R)-2,3-dihydroxy-3-methylpentanoate + NADP(+)  (mitochondrion)
   Genes: ILV5 [I2GWX5_TETBL]
   MetaNetX MNXR100902

24. dihydroxy-acid dehydratase (2,3-dihydroxy-3-methylpentanoate), EC 4.2.1.9
   (2R,3R)-2,3-dihydroxy-3-methylpentanoate => (S)-3-methyl-2-oxopentanoate + H2O  (mitochondrion)
   Genes: ILV3 [I2H820_TETBL]
   KEGG R05070; MetaNetX MNXR97359

25. acetolactate synthase, EC 2.2.1.6
   H+ + 2 pyruvate => 2-acetyllactic acid + CO2  (mitochondrion)
   Genes: (ILV6 [I2H3M6_TETBL] and ILV2 [I2H8U8_TETBL]) or ILV2 [I2H8U8_TETBL]
   KEGG R00006; MetaNetX MNXR106335

26. acetohydroxy acid isomeroreductase, EC 1.1.1.86
   2-acetyllactic acid + H+ + NADPH => (R)-2,3-dihydroxy-3-methylbutanoate + NADP(+)  (mitochondrion)
   Genes: ILV5 [I2GWX5_TETBL]

27. dihydroxy-acid dehydratase (2,3-dihydroxy-3-methylbutanoate), EC 4.2.1.9
   (R)-2,3-dihydroxy-3-methylbutanoate => 3-methyl-2-oxobutanoate + H2O  (mitochondrion)
   Genes: ILV3 [I2H820_TETBL]
   KEGG R04441; MetaNetX MNXR97358

28. 3-isopropylmalate dehydratase, EC 4.2.1.33
   (2R,3S)-3-isopropylmalate <=> 2-isopropylmaleic acid + H2O  (cytoplasm)
   Genes: LEU1 [I2GX39_TETBL]
   KEGG R04001; MetaNetX MNXR100827

29. 2-isopropylmalate hydratase, EC 4.2.1.33
   2-isopropylmaleic acid + H2O <=> 2-isopropylmalate  (cytoplasm)
   Genes: LEU1 [I2GX39_TETBL]
   KEGG R03968; MetaNetX MNXR100826

30. 3-isopropylmalate dehydrogenase, EC 1.1.1.85
   (2R,3S)-3-isopropylmalate + NAD => (2S)-2-isopropyl-3-oxosuccinate + H+ + NADH  (cytoplasm)
   Genes: LEU2 [I2H0R4_TETBL]
   KEGG R04426; MetaNetX MNXR100878

31. 2-oxo-4-methyl-3-carboxypentanoate decarboxylation, EC 2.6.1.42
   (2S)-2-isopropyl-3-oxosuccinate + H+ => 4-methyl-2-oxopentanoate + CO2  (cytoplasm)
   Genes: BAT2 [YJR148W]
   KEGG R01652; MetaNetX MNXR102180

32. leucine transaminase, EC 2.6.1.42
   2-oxoglutarate + L-leucine <=> 4-methyl-2-oxopentanoate + L-glutamate  (cytoplasm)
   Genes: BAT2 [YJR148W]
   KEGG R01090; MetaNetX MNXR96229

33. 2-aminoadipate transaminase, EC 2.6.1.39, 2.6.1.57, 2.6.1.7
   2-oxoadipic acid + L-glutamate <=> 2-oxoglutarate + L-2-aminoadipate  (cytoplasm)
   Genes: YER152C [I2GZS2_TETBL]
   KEGG R01939; MetaNetX MNXR95160

34. aspartate transaminase, EC 2.6.1.1
   2-oxoglutarate + L-aspartate <=> L-glutamate + oxaloacetate  (cytoplasm)
   Genes: AAT2 [I2H048_TETBL] or AAT1 [I2H8S6_TETBL]
   KEGG R00355; MetaNetX MNXR96079

35. glutamate 5-kinase, EC 2.7.2.11
   ATP + L-glutamate => ADP + L-gamma-glutamyl phosphate  (cytoplasm)
   Genes: PRO1 [I2GVE0_TETBL]
   KEGG R00239; MetaNetX MNXR100277

36. glutamate-5-semialdehyde dehydrogenase, EC 1.2.1.41
   H+ + L-gamma-glutamyl phosphate + NADPH => L-glutamic 5-semialdehyde + NADP(+) + phosphate  (cytoplasm)
   Genes: PRO2 [I2H4J1_TETBL]
   KEGG R03313; MetaNetX MNXR99896

37. isocitrate dehydrogenase (NADP), EC 1.1.1.42
   isocitrate + NADP(+) <=> 2-oxoglutarate + CO2 + NADPH  (cytoplasm)
   Genes: IDP2 [YLR174W]
   MetaNetX MNXR100781

38. glutamate synthase (NADH2), EC 1.4.1.14
   2-oxoglutarate + H+ + L-glutamine + NADH => 2 L-glutamate + NAD  (cytoplasm)
   Genes: GLT1 [I2GX46_TETBL]
   KEGG R00093; MetaNetX MNXR100289

39. glutamine synthetase, EC 6.3.1.2
   ammonium + ATP + L-glutamate => ADP + H+ + L-glutamine + phosphate  (cytoplasm)
   Genes: GLN1 [I2H8P2_TETBL]
   MetaNetX MNXR100024

40. anthranilate synthase, EC 4.1.3.27
   chorismate + L-glutamine => anthranilate + H+ + L-glutamate + pyruvate  (cytoplasm)
   Genes: TRP2 [I2GWQ4_TETBL] and TRP3 [I2H3A8_TETBL]
   KEGG R00986; MetaNetX MNXR95843

41. anthranilate phosphoribosyltransferase, EC 2.4.2.18
   anthranilate + PRPP => diphosphate + N-(5-phospho-beta-D-ribosyl)anthranilate  (cytoplasm)
   Genes: TRP4 [I2GWE8_TETBL]
   KEGG R01073; MetaNetX MNXR95842

42. phosphoribosylanthranilate isomerase, EC 5.3.1.24
   N-(5-phospho-beta-D-ribosyl)anthranilate => 1-(2-carboxyphenylamino)-1-deoxy-D-ribulose 5-phosphate  (cytoplasm)
   Genes: TRP1 [I2GUM0_TETBL]
   KEGG R03509; MetaNetX MNXR103156

43. indole-3-glycerol-phosphate synthase, EC 4.1.1.48, 4.1.3.27
   1-(2-carboxyphenylamino)-1-deoxy-D-ribulose 5-phosphate + H+ => 1-C-(indol-3-yl)glycerol 3-phosphate + CO2 + H2O  (cytoplasm)
   Genes: TRP3 [I2H3A8_TETBL]
   KEGG R03508; MetaNetX MNXR100814

44. tryptophan synthase (indoleglycerol phosphate), EC 4.2.1.20
   1-C-(indol-3-yl)glycerol 3-phosphate + L-serine => glyceraldehyde 3-phosphate + H2O + L-tryptophan  (cytoplasm)
   Genes: TRP5 [I2GX34_TETBL]
   MetaNetX MNXR132685

45. fructose-bisphosphate aldolase, EC 4.1.2.13
   D-fructose 1,6-bisphosphate <=> dihydroxyacetone phosphate + glyceraldehyde 3-phosphate  (cytoplasm)
   Genes: FBA1 [I2H850_TETBL]
   MetaNetX MNXR124532

46. D-fructose 1-phosphate D-glyceraldehyde-3-phosphate-lyase, EC 4.1.2.13
   D-fructose 1-phosphate <=> D-glyceraldehyde + dihydroxyacetone phosphate  (cytoplasm)
   Genes: FBA1 [I2H850_TETBL]
   KEGG R02568; MetaNetX MNXR99460

47. sedoheptulose 1,7-bisphosphate D-glyceraldehyde-3-phosphate-lyase, EC 4.1.2.13
   sedoheptulose 1,7-bisphosphate <=> D-erythrose 4-phosphate + dihydroxyacetone phosphate  (cytoplasm)
   Genes: FBA1 [I2H850_TETBL]
   KEGG R01829; MetaNetX MNXR99461

48. 3-deoxy-D-arabino-heptulosonate 7-phosphate synthetase, EC 2.5.1.54
   D-erythrose 4-phosphate + H2O + phosphoenolpyruvate => 7-phospho-2-dehydro-3-deoxy-D-arabino-heptonic acid + phosphate  (cytoplasm)
   Genes: ARO4 [I2GV31_TETBL] or ARO3 [I2H4K9_TETBL]
   KEGG R01826; MetaNetX MNXR97218

49. 3-dehydroquinate synthase, EC 1.1.1.25, 2.5.1.19, 2.7.1.71, 4.2.1.10, 4.2.3.4
   7-phospho-2-dehydro-3-deoxy-D-arabino-heptonic acid => 3-dehydroquinate + phosphate  (cytoplasm)
   Genes: ARO1 [I2H3E8_TETBL]
   KEGG R03083; MetaNetX MNXR97447

50. 3-dehydroquinate dehydratase, EC 1.1.1.25, 2.5.1.19, 2.7.1.71, 4.2.1.10, 4.2.3.4
   3-dehydroquinate => 3-dehydroshikimate + H2O  (cytoplasm)
   Genes: ARO1 [I2H3E8_TETBL]
   KEGG R03084; MetaNetX MNXR97449

51. shikimate dehydrogenase, EC 1.1.1.25, 2.5.1.19, 2.7.1.71, 4.2.1.10, 4.2.3.4
   3-dehydroshikimate + H+ + NADPH => NADP(+) + shikimate  (cytoplasm)
   Genes: ARO1 [I2H3E8_TETBL]
   KEGG R02413; MetaNetX MNXR104378

52. shikimate kinase, EC 1.1.1.25, 2.5.1.19, 2.7.1.71, 4.2.1.10, 4.2.3.4
   ATP + shikimate => 3-phosphoshikimic acid + ADP + H+  (cytoplasm)
   Genes: ARO1 [I2H3E8_TETBL]
   KEGG R02412; MetaNetX MNXR104379

53. 3-phosphoshikimate 1-carboxyvinyltransferase, EC 1.1.1.25, 2.5.1.19, 2.7.1.71, 4.2.1.10, 4.2.3.4
   3-phosphoshikimic acid + phosphoenolpyruvate => 5-O-(1-carboxyvinyl)-3-phosphoshikimic acid + phosphate  (cytoplasm)
   Genes: ARO1 [I2H3E8_TETBL]
   KEGG R03460; MetaNetX MNXR103226

54. chorismate synthase, EC 4.2.3.5
   5-O-(1-carboxyvinyl)-3-phosphoshikimic acid => chorismate + phosphate  (cytoplasm)
   Genes: ARO2 [I2GZH6_TETBL]
   KEGG R01714; MetaNetX MNXR96709

55. chorismate mutase, EC 5.4.99.5
   chorismate => prephenate  (cytoplasm)
   Genes: ARO7 [I2GY83_TETBL]
   KEGG R01715; MetaNetX MNXR96708

56. prephenate dehydratase, EC 4.2.1.51
   H+ + prephenate => CO2 + H2O + keto-phenylpyruvate  (cytoplasm)
   Genes: PHA2 [I2GWS9_TETBL]
   KEGG R01373; MetaNetX MNXR103123

57. transaldolase, EC 2.2.1.2
   glyceraldehyde 3-phosphate + sedoheptulose 7-phosphate <=> D-erythrose 4-phosphate + D-fructose 6-phosphate  (cytoplasm)
   Genes: NQM1 [YGR043C] or TAL1 [I2GWX7_TETBL]
   MetaNetX MNXR124173

58. transketolase 2, EC 2.2.1.1
   D-erythrose 4-phosphate + D-xylulose 5-phosphate <=> D-fructose 6-phosphate + glyceraldehyde 3-phosphate  (cytoplasm)
   Genes: TKL2 [I2H7T3_TETBL] or TKL1 [YPR074C]
   MetaNetX MNXR124172

59. phosphofructokinase, EC 2.7.1.11
   ATP + D-fructose 6-phosphate => ADP + D-fructose 1,6-bisphosphate + H+  (cytoplasm)
   Genes: PFK2 [YMR205C] or (PFK1 [I2GZ51_TETBL] and PFK2 [YMR205C])
   KEGG R00756; MetaNetX MNXR106666

60. glyceraldehyde-3-phosphate dehydrogenase, EC 1.2.1.12
   glyceraldehyde 3-phosphate + NAD + phosphate <=> 1,3-bisphospho-D-glycerate + H+ + NADH  (cytoplasm)
   Genes: TDH3 [YGR192C] or TDH1 [YJL052W] or TDH2 [I2H827_TETBL]
   MetaNetX MNXR100040

61. diphosphoglyceromutase, EC 5.4.2.11
   1,3-bisphospho-D-glycerate <=> 2,3-bisphospho-D-glyceric acid + H+  (cytoplasm)
   Genes: GPM1 [I2H153_TETBL]
   KEGG R01662; MetaNetX MNXR107112

62. phosphoglycerate kinase, EC 2.7.2.3
   1,3-bisphospho-D-glycerate + ADP <=> 3-phosphonato-D-glycerate(3-) + ATP  (cytoplasm)
   Genes: PGK1 [I2H3I0_TETBL]
   KEGG R01512; MetaNetX MNXR102538

63. phosphoglycerate dehydrogenase, EC 1.1.1.399, 1.1.1.95
   3-phosphonato-D-glycerate(3-) + NAD => 3-phospho-hydroxypyruvate + H+ + NADH  (cytoplasm)
   Genes: SER3 [YER081W] or SER33 [I2H5T4_TETBL]
   KEGG R01513; MetaNetX MNXR102527

64. phosphoserine transaminase, EC 2.6.1.52
   3-phospho-hydroxypyruvate + L-glutamate => 2-oxoglutarate + 3-phospho-serine  (cytoplasm)
   Genes: SER1 [I2GXA8_TETBL]
   KEGG R04173; MetaNetX MNXR103225

65. isoleucine transaminase, EC 2.6.1.42
   2-oxoglutarate + L-isoleucine <=> (S)-3-methyl-2-oxopentanoate + L-glutamate  (cytoplasm)
   Genes: BAT2 [YJR148W]
   KEGG R02199; MetaNetX MNXR96228

66. saccharopine dehydrogenase (NADP, L-glutamate forming), EC 1.5.1.10
   H+ + L-allysine + L-glutamate + NADPH => H2O + L-saccharopine + NADP(+)  (cytoplasm)
   Genes: LYS9 [I2H5B1_TETBL]
   KEGG R02315; MetaNetX MNXR104236

67. saccharopine dehydrogenase (NAD, L-lysine forming), EC 1.5.1.7
   H2O + L-saccharopine + NAD => 2-oxoglutarate + H+ + L-lysine + NADH  (cytoplasm)
   Genes: LYS1 [I2H0L3_TETBL]
   KEGG R00715; MetaNetX MNXR104237

68. L-erythro-4-hydroxyglutamate:2-oxoglutarate aminotransferase, EC 2.6.1.1
   2-oxoglutarate + erythro-4-hydroxy-L-glutamic acid => 4-hydroxy-2-oxoglutarate + L-glutamate  (cytoplasm)
   Genes: AAT2 [I2H048_TETBL]
   MetaNetX MNXR97908

69. valine transaminase, EC 2.6.1.42
   2-oxoglutarate + L-valine <=> 3-methyl-2-oxobutanoate + L-glutamate  (cytoplasm)
   Genes: BAT2 [YJR148W]
   KEGG R01214; MetaNetX MNXR96230

70. 2-isopropylmalate synthase, EC 2.3.3.13
   3-methyl-2-oxobutanoate + acetyl-CoA + H2O => 2-isopropylmalate + CoA + H+  (cytoplasm)
   Genes: LEU4 [I2GXX6_TETBL] or LEU9 [YOR108W]
   KEGG R01213; MetaNetX MNXR100879

71. phosphoserine phosphatase (L-serine), EC 3.1.3.3
   3-phospho-serine + H2O => L-serine + phosphate  (cytoplasm)
   Genes: SER2 [I2GZM1_TETBL]
   KEGG R00582; MetaNetX MNXR103260

72. cystathionine beta-synthase, EC 4.2.1.22
   L-homocysteine + L-serine => H2O + L-cystathionine  (cytoplasm)
   Genes: CYS4 [I2H4B3_TETBL]
   KEGG R01290; MetaNetX MNXR97019

73. cystathionine g-lyase, EC 4.4.1.1
   H2O + L-cystathionine => 2-oxobutanoate + ammonium + L-cysteine  (cytoplasm)
   Genes: CYS3 [I2H4H5_TETBL]
   MetaNetX MNXR97012

74. cystathionine gamma-synthase, EC 2.5.1.48
   L-cysteine + O-acetyl-L-homoserine => acetate + H+ + L-cystathionine  (cytoplasm)
   Genes: STR2 [YJR130C]
   KEGG R03217; MetaNetX MNXR95637

75. O-succinylhomoserine lyase (L-cysteine), EC 4.4.1.1
   L-cysteine + O-succinyl-L-homoserine <=> H+ + L-cystathionine + succinate  (cytoplasm)
   Genes: YLL058W or YML082W [I2H579_TETBL] or CYS3 [I2H4H5_TETBL]
   KEGG R03260; MetaNetX MNXR104380

76. glycine hydroxymethyltransferase, EC 2.1.2.1
   L-serine + THF <=> 5,10-methylenetetrahydrofolate + H2O + L-glycine  (cytoplasm)
   Genes: SHM2 [YLR058C]
   KEGG R00945; MetaNetX MNXR100142

77. L-serine deaminase, EC 4.3.1.17, 4.3.1.19
   L-serine => ammonium + pyruvate  (cytoplasm)
   Genes: CHA1 [I2GVY3_TETBL]
   MetaNetX MNXR104339

78. pyruvate carboxylase, EC 6.4.1.1
   ATP + bicarbonate + pyruvate => ADP + H+ + oxaloacetate + phosphate  (cytoplasm)
   Genes: PYC2 [I2H5Y6_TETBL] or PYC1 [YGL062W]
   KEGG R00344; MetaNetX MNXR102391

79. phosphoglycerate mutase, EC 5.4.2.11
   3-phosphonato-D-glycerate(3-) <=> 2-phospho-D-glyceric acid  (cytoplasm)
   Genes: YOR283W [I2H2L0_TETBL] or GPM1 [I2H153_TETBL]
   KEGG R01518; MetaNetX MNXR102547

80. enolase, EC 4.2.1.11
   2-phospho-D-glyceric acid <=> H2O + phosphoenolpyruvate  (cytoplasm)
   Genes: ERR2 [I2H4A9_TETBL] or ENO1 [YGR254W] or ENO2 [YHR174W] or ERR3 [YMR323W] or ERR1 [YOR393W]
   KEGG R00658; MetaNetX MNXR97932

81. pyruvate kinase, EC 2.7.1.40
   ADP + H+ + phosphoenolpyruvate => ATP + pyruvate  (cytoplasm)
   Genes: CDC19 [YAL038W] or PYK2 [I2GVU3_TETBL]
   KEGG R00200; MetaNetX MNXR103371

82. transketolase 1, EC 2.2.1.1
   D-xylulose 5-phosphate + ribose-5-phosphate <=> glyceraldehyde 3-phosphate + sedoheptulose 7-phosphate  (cytoplasm)
   Genes: TKL2 [I2H7T3_TETBL] or TKL1 [YPR074C]
   MetaNetX MNXR104868

83. triose-phosphate isomerase, EC 5.3.1.1
   dihydroxyacetone phosphate <=> glyceraldehyde 3-phosphate  (cytoplasm)
   Genes: TPI1 [I2H910_TETBL]
   MetaNetX MNXR104918

84. phosphofructokinase (s7p), EC 2.7.1.11
   ATP + sedoheptulose 7-phosphate => ADP + H+ + sedoheptulose 1,7-bisphosphate  (cytoplasm)
   Genes: PFK2 [YMR205C] or (PFK1 [I2GZ51_TETBL] and PFK2 [YMR205C])
   KEGG R01843; MetaNetX MNXR102510

85. sedoheptulose bisphosphatase, EC 3.1.3.37
   sedoheptulose 1,7-bisphosphate => phosphate + sedoheptulose 7-phosphate  (cytoplasm)
   Genes: SHB17 [I2GZD7_TETBL]
   KEGG R01845; MetaNetX MNXR104279

86. L-aminoadipate-semialdehyde dehydrogenase (NADPH), EC 1.2.1.31, 1.2.1.95, 2.7.8.7
   ATP + H+ + L-2-aminoadipate + NADPH => AMP + diphosphate + L-allysine + NADP(+)  (cytoplasm)
   Genes: LYS2 [I2H7T5_TETBL] and LYS5 [I2GZH8_TETBL]
   MetaNetX MNXR95156

87. 4-hydroxy-L-threonine synthase, EC 4.2.3.1
   4-(phosphonooxy)-L-threonine + H2O => 4-hydroxy-L-threonine + phosphate  (cytoplasm)
   Genes: THR4 [I2H6D6_TETBL]
   KEGG R05086; MetaNetX MNXR95024

88. aspartate kinase, EC 2.7.2.4
   ATP + L-aspartate => 4-phospho-L-aspartate + ADP  (cytoplasm)
   Genes: HOM3 [I2H3G3_TETBL]
   KEGG R00480; MetaNetX MNXR96085

89. aspartate-semialdehyde dehydrogenase, EC 1.2.1.11
   4-phospho-L-aspartate + H+ + NADPH => L-aspartate 4-semialdehyde + NADP(+) + phosphate  (cytoplasm)
   Genes: HOM2 [I2H7Q6_TETBL]
   KEGG R02291; MetaNetX MNXR96039

90. homoserine dehydrogenase (NADH), EC 1.1.1.3
   H+ + L-aspartate 4-semialdehyde + NADH => L-homoserine + NAD  (cytoplasm)
   Genes: HOM6 [I2H587_TETBL]
   KEGG R01775; MetaNetX MNXR100734

91. homoserine kinase, EC 2.7.1.39
   ATP + L-homoserine => ADP + H+ + O-phospho-L-homoserine  (cytoplasm)
   Genes: THR1 [I2GXH1_TETBL]
   KEGG R01771; MetaNetX MNXR100737

92. threonine synthase, EC 4.2.3.1
   H2O + O-phospho-L-homoserine => L-threonine + phosphate  (cytoplasm)
   Genes: THR4 [I2H6D6_TETBL]
   KEGG R01466; MetaNetX MNXR104846

93. L-threonine deaminase, EC 4.3.1.17, 4.3.1.19
   L-threonine => 2-oxobutanoate + ammonium  (cytoplasm)
   Genes: CHA1 [I2GVY3_TETBL]
   MetaNetX MNXR104714

94. threonine aldolase, EC 4.1.2.48
   L-threonine => acetaldehyde + L-glycine  (cytoplasm)
   Genes: GLY1 [I2H3C9_TETBL]
   KEGG R00751; MetaNetX MNXR104833

95. homoserine dehydrogenase (NADP), EC 1.1.1.3
   H+ + L-aspartate 4-semialdehyde + NADPH => L-homoserine + NADP(+)  (cytoplasm)
   Genes: HOM6 [I2H587_TETBL]
   KEGG R01775; MetaNetX MNXR100734

96. citrate synthase, EC 2.3.3.1
   acetyl-CoA + H2O + oxaloacetate => citrate + CoA + H+  (mitochondrion)
   Genes: CIT1 [I2H3H6_TETBL] or CIT3 [I2H1R7_TETBL]
   MetaNetX MNXR96920

97. citrate to cis-aconitate(3-), EC 4.2.1.3
   citrate <=> cis-aconitate + H2O  (mitochondrion)
   Genes: ACO1 [YLR304C]
   KEGG R01325; MetaNetX MNXR95386

98. cis-aconitate(3-) to isocitrate, EC 4.2.1.3
   cis-aconitate + H2O <=> isocitrate  (mitochondrion)
   Genes: ACO1 [YLR304C]
   KEGG R01900; MetaNetX MNXR95387

99. isocitrate dehydrogenase (NAD+), EC 1.1.1.41
   isocitrate + NAD => 2-oxoglutarate + CO2 + NADH  (mitochondrion)
   Genes: IDH1 [I2GZG0_TETBL] and IDH2 [I2GY64_TETBL]
   KEGG R00709; MetaNetX MNXR100782

100. citrate to cis-aconitate(3-), cytoplasmic, EC 4.2.1.3
   citrate <=> cis-aconitate + H2O  (cytoplasm)
   Genes: ACO1 [YLR304C]
   KEGG R01325; MetaNetX MNXR95386

101. cis-aconitate(3-) to isocitrate, EC 4.2.1.3
   cis-aconitate + H2O <=> isocitrate  (cytoplasm)
   Genes: ACO1 [YLR304C]
   MetaNetX MNXR95387

102. cysteine synthase, EC 2.5.1.47, 2.5.1.49
   hydrogen sulfide + O-acetyl-L-serine => acetate + H+ + L-cysteine  (cytoplasm)
   Genes: MET17 [I2H1I5_TETBL]
   KEGG R00897; MetaNetX MNXR97007

103. glycine hydroxymethyltransferase, EC 2.1.2.1
   L-serine + THF <=> 5,10-methylenetetrahydrofolate + H2O + L-glycine  (mitochondrion)
   Genes: SHM1 [I2H674_TETBL]
   KEGG R00945; MetaNetX MNXR100142

104. homocitrate synthase, EC 2.3.3.14
   2-oxoglutarate + acetyl-CoA + H2O => CoA + H+ + homocitrate  (nucleus)
   Genes: LYS21 [I2GW85_TETBL] or LYS20 [YDL182W]
   KEGG R00271; MetaNetX MNXR106445

105. isocitrate dehydrogenase (NADP+), peroxisomal, EC 1.1.1.42
   isocitrate + NADP(+) => 2-oxoglutarate + CO2 + NADPH  (peroxisome)
   Genes: IDP3 [YNL009W]
   KEGG R00267; MetaNetX MNXR100781

106. aspartate transaminase, EC 2.6.1.1
   2-oxoglutarate + L-aspartate <=> L-glutamate + oxaloacetate  (peroxisome)
   Genes: AAT2 [I2H048_TETBL]
   KEGG R00355; MetaNetX MNXR96079

107. tyrosine transaminase, EC 2.6.1.1
   3-(4-hydroxyphenyl)pyruvate + L-glutamate => 2-oxoglutarate + L-tyrosine  (peroxisome)
   Genes: AAT2 [I2H048_TETBL]
   KEGG R00734; MetaNetX MNXR105000

108. L-erythro-4-hydroxyglutamate:2-oxoglutarate aminotransferase, EC 2.6.1.1
   2-oxoglutarate + erythro-4-hydroxy-L-glutamic acid => 4-hydroxy-2-oxoglutarate + L-glutamate  (peroxisome)
   Genes: AAT2 [I2H048_TETBL]
   MetaNetX MNXR97908

109. citrate synthase, peroxisomal, EC 2.3.3.16
   acetyl-CoA + H2O + oxaloacetate => citrate + CoA + H+  (peroxisome)
   Genes: CIT2 [YCR005C]
   MetaNetX MNXR96920

110. L-allo-threonine aldolase, EC 4.1.2.48
   L-allothreonine => acetaldehyde + L-glycine  (cytoplasm)
   Genes: GLY1 [I2H3C9_TETBL]
   KEGG R06171; MetaNetX MNXR104834

111. L-hydroxyproline reductase (NADP), EC 1.5.1.2
   1-pyrroline-3-hydroxy-5-carboxylic acid + 2 H+ + NADPH => L-proline + NADP(+)  (cytoplasm)
   Genes: PRO3 [I2H626_TETBL]
   KEGG R03293; MetaNetX MNXR100699

112. L-threonine deaminase, EC 4.3.1.19
   L-threonine => 2-oxobutanoate + ammonium  (mitochondrion)
   Genes: ILV1 [I2H1Q1_TETBL]
   MetaNetX MNXR104714

113. O-acetylhomoserine (thiol)-lyase, EC 2.5.1.47, 2.5.1.49
   methanethiol + O-acetyl-L-homoserine => acetate + H+ + L-methionine  (cytoplasm)
   Genes: MET17 [I2H1I5_TETBL]
   KEGG R00651; MetaNetX MNXR95634

114. methionine adenosyltransferase, EC 2.5.1.6
   ATP + H2O + L-methionine => diphosphate + phosphate + S-adenosyl-L-methionine  (cytoplasm)
   Genes: SAM2 [I2GXN7_TETBL] or SAM1 [YLR180W]
   KEGG R00177; MetaNetX MNXR101407

115. O-acetylhomoserine (thiol)-lyase, EC 2.5.1.47, 2.5.1.49
   hydrogen sulfide + O-acetyl-L-homoserine => acetate + H+ + L-homocysteine  (cytoplasm)
   Genes: MET17 [I2H1I5_TETBL]
   KEGG R01287; MetaNetX MNXR95631

116. 5-methyltetrahydropteroyltriglutamate-homocysteine S-methyltransferase, EC 2.1.1.14
   5-methyltetrahydropteroyltri-L-glutamic acid + L-homocysteine => L-methionine + tetrahydropteroyltri-L-glutamic acid  (cytoplasm)
   Genes: MET6 [I2H8K9_TETBL]
   KEGG R04405; MetaNetX MNXR101555

117. methionine synthase, EC 2.1.1.14
   5-methyltetrahydrofolate + L-homocysteine => H+ + L-methionine + THF  (cytoplasm)
   Genes: MET6 [I2H8K9_TETBL]
   KEGG R00946; MetaNetX MNXR101481

118. pyrroline-5-carboxylate reductase, EC 1.5.1.2
   1-pyrroline-5-carboxylate + 2 H+ + NADPH => L-proline + NADP(+)  (cytoplasm)
   Genes: PRO3 [I2H626_TETBL]
   MetaNetX MNXR102302

119. ribose-5-phosphate isomerase, EC 5.3.1.6
   D-ribulose 5-phosphate <=> ribose-5-phosphate  (cytoplasm)
   Genes: RKI1 [I2GXY8_TETBL]
   MetaNetX MNXR104084

120. phosphoribosylpyrophosphate synthetase, EC 2.7.6.1
   ATP + ribose-5-phosphate => AMP + H+ + PRPP  (cytoplasm)
   Genes: (PRS1 [I2H9B4_TETBL] and PRS2 [YER099C]) or (PRS1 [I2H9B4_TETBL] and PRS3 [I2H8V7_TETBL]) or (PRS1 [I2H9B4_TETBL] and PRS4 [I2H2G6_TETBL]) or (PRS2 [YER099C] and PRS5 [I2H5H5_TETBL]) or (PRS4 [I2H2G6_TETBL] and PRS5 [I2H5H5_TETBL])
   MetaNetX MNXR103215

121. ribulose 5-phosphate 3-epimerase, EC 5.1.3.1
   D-ribulose 5-phosphate <=> D-xylulose 5-phosphate  (cytoplasm)
   Genes: RPE1 [I2GZP2_TETBL]
   KEGG R01529; MetaNetX MNXR104083

122. raffinose invertase, EC 5.3.1.16
   raffinose => D-fructose + melibiose  (extracellular)
   Genes: HIS6 [I2H9U7_TETBL]
   MetaNetX MNXR103420

123. arginase, EC 3.5.3.1
   H2O + L-arginine => ornithine + urea  (cytoplasm)
   Genes: CAR1 [I2GYR4_TETBL]
   MetaNetX MNXR95945

124. ornithine carbamoyltransferase, EC 2.1.3.3
   carbamoyl phosphate + ornithine => H+ + L-citrulline + phosphate  (cytoplasm)
   Genes: ARG3 [I2H3T2_TETBL]
   MetaNetX MNXR102137

125. argininosuccinate synthase, EC 6.3.4.5
   ATP + L-aspartate + L-citrulline <=> (N(omega)-L-arginino)succinic acid + AMP + diphosphate + H+  (cytoplasm)
   Genes: ARG1 [I2H1W7_TETBL]
   KEGG R01954; MetaNetX MNXR95949

126. argininosuccinate lyase, EC 4.3.2.1
   (N(omega)-L-arginino)succinic acid <=> fumarate + L-arginine  (cytoplasm)
   Genes: ARG4 [YHR018C]
   KEGG R01086; MetaNetX MNXR95948

Subsystem: Biosynthesis of amino acids